# Mycolic acid biosynthesis - Chlamydophila parapsittaci
KEGG pathway cpaa00074
Organism: Chlamydophila parapsittaci (Prokaryotes > Bacteria > Chlamydiota > Chlamydia)
The steps and any description are KEGG's general ones. This genome's genes are matched to them by orthology.
Only part of this genome's gene assignments is listed here.
Class: Metabolism > Lipid metabolism

Mycolic acids are alpha-alkyl, beta-hydroxy long-chain fatty acids, which are essential components of the cell walls of mycobacteria and related bacteria such as Nocardia and Rhodococcus. The structures of mycolic acids are composed of a meromycolic chain and an alpha-branch. Functional groups and carbon chain lengths vary depending on the genus, species and strain levels of bacteria. Corynebacteria also synthesize mycolic acids, called corynomycolic acids, which are shorter and less modified than mycobacterial mycolic acids. In mycobacteria, the biosynthetic pathway starts with de novo synthesis and elongation of fatty acids by FAS I and FAS II, respectively. FAS II products undergo further elongation, desaturation and modification to produce meromycolic acids, while carboxylation of very-long-chain acyl-CoA further elongated by FAS I yields carboxyacyl-CoA (alpha-branch). Mycolic beta-ketoester formed by condensation of the activated meromycolic chain and the carboxylated acyl chain, upon reduction, leads to the mature mycolate, TMM (trehalose monomycolate). Mycolyltransferase (Ag85) then catalyzes the transfer of a mycolate from TMM to the cell wall arabinogalactan and to other TMMs to form mAGP and TDM (trehalose dimycolate), respectively.

Reactions
  Malonyl-CoA + Acyl-carrier protein => Malonyl-[acyl-carrier protein]. Malonyl-CoA + Acyl-carrier protein <=> CoA + Malonyl-[acyl-carrier protein] (R01626, EC 2.3.1.39). Catalysed by [acyl-carrier-protein] S-malonyltransferase: fabD (FI836_00065).
